Coenzyme A biosynthesis in Trichormus variabilis SAG 1403-4b

Class: Cofactor biosynthesis. Proteins placed by automatic annotation (unreviewed entries).

Sub-pathway: CoA from (R)-pantothenate
Step 1 of 5: pantothenate kinase (EC 2.7.1.33). Genes: coaX (DSM107003_15960, A0A433UV41)
  (R)-pantothenate + ATP = (R)-4'-phosphopantothenate + ADP + H(+) [RHEA:16373]
Step 3 of 5: phosphopantothenoylcysteine decarboxylase (EC 4.1.1.36); phosphopantothenate--cysteine ligase (CTP) (EC 6.3.2.5). Genes: coaBC (DSM107003_14080, A0A3S1ACT2)
  N-[(R)-4-phosphopantothenoyl]-L-cysteine + H(+) = (R)-4'-phosphopantetheine + CO2 [RHEA:16793]
  (R)-4'-phosphopantothenate + L-cysteine + CTP = N-[(R)-4-phosphopantothenoyl]-L-cysteine + CMP + diphosphate + H(+) [RHEA:19397]
Step 4 of 5: pantetheine-phosphate adenylyltransferase (EC 2.7.7.3). Genes: coaD (DSM107003_17870, A0A433UVM6)
  (R)-4'-phosphopantetheine + ATP + H(+) = 3'-dephospho-CoA + diphosphate [RHEA:19801]
Step 5 of 5: dephospho-CoA kinase (EC 2.7.1.24). Genes: coaE (DSM107003_39840, A0A3S5K2V9)
  3'-dephospho-CoA + ATP = ADP + CoA + H(+) [RHEA:18245]
